Organism: Beta vulgaris
Source: MapMan bin assignment (PLAZA 5.0)

Genes assigned to this bin (2):
- EL10Ac8g19460
- EL10Ac9g22288

MapMan bin: Amino acid metabolism > biosynthesis > serine family > non-photorespiratory serine > phosphoglycerate dehydrogenase
Identifier: 4.1.4.1.1
Parent bin: Amino acid metabolism > biosynthesis > serine family > non-photorespiratory serine
